Cobalamin transport and metabolism - Pseudomonas siliginis
KEGG pathway psii04980
Organism: Pseudomonas siliginis (Prokaryotes > Bacteria > other Gammaproteobacteria > Pseudomonas)
Projected from a reference pathway through KEGG orthologs, so not all of it need apply to this organism.
Only part of this genome's gene assignments is listed here.
Class: Organismal Systems > Digestive system

Genes
metH (NF676_12360): 5-methyltetrahydrofolate--homocysteine methyltransferase [K00548; EC 2.1.1.13]
